Siroheme biosynthesis in Schizopora paradoxa

Class: Porphyrin-containing compound metabolism. Proteins placed by automatic annotation (unreviewed entries).

Sub-pathway: sirohydrochlorin from precorrin-2
Step 1 of 1: precorrin-2 dehydrogenase (EC 1.3.1.76). Genes: SCHPADRAFT_892363 (A0A0H2RF44)
  precorrin-2 + NAD(+) = sirohydrochlorin + NADH + 2 H(+) [RHEA:15613]
